2-deoxy-D-ribose 1-phosphate degradation in Echinicola strongylocentroti

Class: Carbohydrate degradation. Proteins placed by automatic annotation (unreviewed entries).

Sub-pathway: D-glyceraldehyde 3-phosphate and acetaldehyde from 2-deoxy-alpha-D-ribose 1-phosphate
Step 2 of 2: deoxyribose-phosphate aldolase (EC 4.1.2.4). Genes: deoC (DN752_13870, A0A2Z4IKP7)
  2-deoxy-D-ribose 5-phosphate = D-glyceraldehyde 3-phosphate + acetaldehyde [RHEA:12821]
